Type IX secretion/gliding motility system in Candidatus Eisenbacteria bacterium

Genome GCA_020349905.1 (Other_Bacteria); 6 of 17 orthologous groups present.

- PorU, Type IX secretion system sortase component PorU (COG6070): JSW03_00175 (UCF78730.1, 1386 aa), JSW03_00690 (UCF78827.1, 1353 aa)
- PorV, Type IX secretion system outer membrane component PorV/LptO (COG6071): JSW03_00170 (UCF78729.1, 332 aa), JSW03_10750 (UCF78538.1, 345 aa)
- PorX, Response regulator PorX of type IX secretion system, combines REC and PglZ domains (COG6076): JSW03_05240 (UCF79646.1, 519 aa)
- SprA, Type IX secretion system outer membrane translocon component Sov/SprA (COG6073): JSW03_06615 (UCF77781.1, 1380 aa)
- CTD-A, Type IX system secreted protein, contains C-terminal sorting domain type A (COG6083): JSW03_00165 (UCF78728.1, 1057 aa), JSW03_00205 (UCF78736.1, 1019 aa), JSW03_00215 (UCF78738.1, 830 aa), JSW03_00290 (UCF78753.1, 405 aa), JSW03_00815 (UCF78852.1, 312 aa), JSW03_00890 (UCF78867.1, 1273 aa), JSW03_01155 (UCF78913.1, 1412 aa), JSW03_01775 (UCF79017.1, 400 aa), JSW03_01820 (UCF79024.1, 867 aa), JSW03_02220 (UCF79092.1, 326 aa), JSW03_02505 (UCF79145.1, 570 aa), JSW03_02615 (UCF79164.1, 429 aa), JSW03_02720 (UCF79185.1, 651 aa), JSW03_02750 (UCF79189.1, 1700 aa), JSW03_03335 (UCF79296.1, 455 aa), JSW03_03340 (UCF79297.1, 1020 aa), JSW03_04000 (UCF79413.1, 998 aa), JSW03_04160 (UCF79443.1, 893 aa), JSW03_04445 (UCF79497.1, 582 aa), JSW03_04635 (UCF79534.1, 874 aa), JSW03_05195 (UCF79637.1, 647 aa), JSW03_05430 (UCF79682.1, 335 aa), JSW03_05445 (UCF79685.1, 517 aa), JSW03_06265 (UCF77715.1, 839 aa), JSW03_06485 (UCF77755.1, 656 aa), JSW03_06495 (UCF77757.1, 978 aa), JSW03_06740 (UCF77805.1, 613 aa), JSW03_06830 (UCF77821.1, 589 aa), JSW03_06975 (UCF77850.1, 660 aa), JSW03_07135 (UCF77880.1, 940 aa), JSW03_07220 (UCF77896.1, 663 aa), JSW03_07870 (UCF78024.1, 516 aa), JSW03_07880 (UCF78026.1, 633 aa), JSW03_07895 (UCF78029.1, 965 aa), JSW03_08325 (UCF78105.1, 969 aa), JSW03_08805 (UCF78196.1, 1140 aa), JSW03_08810 (UCF78197.1, 1122 aa), JSW03_08930 (UCF78215.1, 2375 aa), JSW03_09480 (UCF78320.1, 725 aa), JSW03_09690 (UCF78355.1, 572 aa), JSW03_09695 (UCF78356.1, 514 aa), JSW03_09735 (UCF78364.1, 893 aa), JSW03_09895 (UCF78393.1, 942 aa), JSW03_10180 (UCF78445.1, 678 aa), JSW03_10220 (UCF78452.1, 985 aa), JSW03_10740 (UCF78536.1, 1039 aa), JSW03_10755 (UCF78539.1, 512 aa), JSW03_11330 (UCF78647.1, 638 aa)
- CTD-B, Type IX system secreted protein, contains C-terminal sorting domain type B (COG6085): JSW03_06670 (UCF77791.1, 589 aa)
Not found in this genome: PorK (COG6063), PorL (COG6064), PorM (COG6065), PorN (COG6066), PorP (COG6067), PorQ (COG6068), PorT (COG6069), PorW (COG6072), Plug (COG6074), SprB (COG6075), CTD-C (COG6086)
